Glutathione metabolism in Pleomassaria siparia CBS 279.74

Class: Sulfur metabolism. Proteins placed by automatic annotation (unreviewed entries).

Member: glutathione gamma-glutamate hydrolase (EC 3.4.19.13); gamma-glutamyltransferase (EC 2.3.2.2). Genes: K504DRAFT_490573 (A0A6G1KCB6)
  glutathione + H2O = L-cysteinylglycine + L-glutamate [RHEA:28807]
  an S-substituted glutathione + H2O = an S-substituted L-cysteinylglycine + L-glutamate [RHEA:59468]
  an N-terminal (5-L-glutamyl)-[peptide] + an alpha-amino acid = 5-L-glutamyl amino acid + an N-terminal L-alpha-aminoacyl-[peptide] [RHEA:23904]
